glutaminyl-tRNAgln biosynthesis via transamidation

Organism: Brassica rapa FPsc
Source: Brapa_FPscCyc table of 20180702 (computationally predicted pathway/genome database)

Steps:
1. a tRNAGln + L-glutamate + ATP => an L-glutamyl-[tRNAGln] + AMP + diphosphate (EC 6.1.1.24; RXN-9386)
   no enzyme is linked to this step in the database
2. L-glutamine + an L-glutamyl-[tRNAGln] + ATP + H2O => L-glutamate + an L-glutaminyl-[tRNAGln] + phosphate + ADP + H+ (EC 6.3.5.7; 6.3.5.7-RXN)
   enzyme: glutamyl-tRNA(Gln) amidotransferase, encoded by Brara.C03946, Brara.I02152

Genes (2): Brara.C03946, Brara.I02152

Identifier: PWY-5921
Pathway class: Aminoacyl-tRNA Charging
Linked pathways: L-glutamate -> L-glutamate Biosynthesis
Evidence in the reference record: computational

Summary (from the reference record of this pathway):
The production of glutaminyl-tRNA-gln can occur in two different ways. In Gram-negative bacteria and in the cytosol of eukaryotic cells, there are separate tRNA synthetases for charging tRNAgln with L-glutamine and tRNAGlu with L-glutamate (see tRNA charging). However, Gram-positive bacteria (such as Bacillus subtilis), archaea and the chloroplasts and mitochondria of eukaryotic cells lack a synthetase for charging tRNAgln with L-glutamine (although in some protists and fungi, it is imported from the cytosol into mitochondria). This results in a misacylation of tRNAgln with L-glutamate by a nondiscriminating glutamyl-tRNAGlx synthetase. A second enzyme, glutamyl-tRNAGln amidotransferase, is used to transamidate the misacylated glutamyl-tRNA(gln) to glutaminyl-tRNA-gln. In [PMID 9342321] and in [PMID 18441100]). Other tRNA-dependent amino acid transformations have been reported for asparaginyl-tRNA, selenocysteinyl-tRNA and formylmethionyl-tRNA (reviewed in [PMID 9048478]).
